Cellular respiration > oxidative phosphorylation > cytochrome c > CCM cytochrome c maturation system (system I) > CcmABC complex
Sequoiadendron giganteum, MapMan bin assignment (PLAZA 5.0)

Identifier: 2.4.4.2.1
Parent bin: Cellular respiration > oxidative phosphorylation > cytochrome c > CCM cytochrome c maturation system (system I)
Child terms with annotated genes: Cellular respiration > oxidative phosphorylation > cytochrome c > CCM cytochrome c maturation system (system I) > CcmABC complex > ATP-binding component CcmA (2)

Cellular respiration > oxidative phosphorylation > cytochrome c > CCM cytochrome c maturation system (system I) > CcmABC complex > ATP-binding component CcmA (2):
SEGI_15801, SEGI_33800
